Organism: Chlamydomonas reinhardtii
Source: MapMan bin assignment (PLAZA 5.0)

Genes assigned to this bin (1):
- CHLRE_01g017300v5 (uncharacterized protein)

MapMan bin: Protein biosynthesis > organelle machinery > plastidial ribosome > small ribosomal subunit proteome > component psRPS21 or mtRPS21
Identifier: 17.7.2.2.21
Parent bin: Protein biosynthesis > organelle machinery > plastidial ribosome > small ribosomal subunit proteome
